Tetrahydrofolate interconversion in Prochlorococcus marinus str. NATL2A

Class: One-carbon metabolism. Proteins placed by automatic annotation (unreviewed entries).

Member: methylenetetrahydrofolate reductase (NADH) (EC 1.5.1.54); methylenetetrahydrofolate reductase [NAD(P)H] (EC 1.5.1.20). Genes: PMN2A_1519 (Q46HM1)
  (6S)-5-methyl-5,6,7,8-tetrahydrofolate + NAD(+) = (6R)-5,10-methylene-5,6,7,8-tetrahydrofolate + NADH + H(+) [RHEA:19821]
